Carbohydrate-active enzymes of one genome, by CAZy family (locus or protein name [GenBank protein]).
Glycoside Hydrolases (GH) in 17 proteins; GlycosylTransferases (GT) in 25 proteins; Carbohydrate Esterases (CE) in 2 proteins; Carbohydrate-Binding Modules (CBM) in 2 proteins

GH3
  V568_101234 [AHB02112.1]
GH23
  V568_100621 [AHB01711.1]
  V568_100552 [AHB01664.1]
  V568_101485 [AHB02285.1]
  V568_102141 [AHB02703.1]
GH25
  V568_100617 [AHB01708.1]
  V568_200873 [AHB03409.1]
GH26
  V568_200807 (fragment) [AHB03369.1]
GH102
  V568_102330 (fragment) [AHB02834.1]
GH103
  V568_200026 [AHB02858.1]
GH108
  V568_101116 [AHB02042.1]
  V568_101257 [AHB02130.1]
GH140
  V568_200932 [AHB03442.1]
GHnc
  V568_200027 [AHB02859.1]
  V568_100876 [AHB01886.1]
  V568_200172 [AHB02958.1]
GT2
  V568_101169 [AHB02069.1]
  V568_201267 [AHB03660.1]
  V568_200940 [AHB03447.1]
  V568_101847 [AHB02530.1]
  V568_201236 (fragment) [AHB03640.1]
  V568_200812 (fragment) [AHB03372.1]
GT4
  V568_101605 [AHB02361.1]
  V568_100561 [AHB01671.1]
  V568_101594 [AHB02355.1]
  V568_200947 [AHB03452.1]
  V568_200934 [AHB03444.1]
  V568_200948 (WbjE) [AHB03453.1]
  V568_101118 (fragment) [AHB02043.1]
GT19
  V568_100930 (fragment) [AHB01922.1]
GT25
  V568_101818 [AHB02514.1]
  V568_100464 [AHB01605.1]
GT26
  V568_201269 [AHB03662.1]
GT28
  V568_100634 (MurG) [AHB01718.1]
GT30
  V568_201156 [AHB03587.1]
GT51
  V568_102083 [AHB02669.1]
GT83
  V568_201234 [AHB03638.1]
GT84+GH189
  V568_102090 [AHB02675.1]
GT119
  V568_100633 [AHB01717.1]
GTnc
  V568_101119 [AHB02044.1]
  V568_101752 (fragment) [AHB02464.1]
CE9
  V568_200429 (NagA) [AHB03125.1]
CE11
  V568_100642 [AHB01724.1]
CBM50
  V568_101225 [AHB02104.1]
  V568_101703 [AHB02430.1]

The entry described above is Brucella ceti TE28753-12.